DTTP biosynthesis in Formosa agariphila KMM 3901

Class: Pyrimidine metabolism. Proteins placed by automatic annotation (unreviewed entries).

Member: thymidylate synthase (EC 2.1.1.45). Genes: thyA (BN863_2980, T2KGV2)
  dUMP + (6R)-5,10-methylene-5,6,7,8-tetrahydrofolate = 7,8-dihydrofolate + dTMP [RHEA:12104]
